Organism: Rattus norvegicus (translated from human by orthology)

Regulation collected from pathway and interaction resources:
1. Jam2 acts on [this gene product] [Baccin2019, CellCall, CellChatDB, CellPhoneDB, HPRD, ICELLNET, KEGG, Lit-BM-17, Wang, Wojtowicz2020, connectomeDB2020; PMID 24357068, 11590146, 16093349, 12070135, 11823489, 21982860]
2. Pard3 (Partitioning defective 3 homolog) activates [this gene product] [Cellinker, DOMINO, HINT, SPIKE, Wang; PMID 17916321, 17057644, 12953056]
3. [this gene product] acts on [this gene product] [Baccin2019, CellChatDB, CellPhoneDB, ICELLNET, Lit-BM-17; PMID 16118203, 21982860]
4. Mxra8 (Matrix remodeling-associated protein 8) acts on [this gene product] [Cellinker; PMID 32589946]
5. Signalling regulators without a cited paper, each inhibits [this gene product]: Ppp2ca, Ppp2cal1, Ppp2cb, Ppp2r1a, Ppp2r1b [Wang]
6. Signalling regulators without a cited paper, each activates [this gene product]: Prkca, Prkcb, Prkcd, Prkce, Prkcg, Prkch, Prkcq [Wang]
7. A0A0G2JSI8 regulates transcription of [this gene product] [HTRIdb; PMID 20610535]
8. Binding partners, no direction known: A6HSQ5 [HINT, HPRD; PMID 15811349, 33961781]

Target: A0A8I5ZL08
Identifier: A0A8I5ZL08